Organism: Cryptosporangium arvum DSM 44712. Proteins placed by automatic annotation (unreviewed entries).

Other members. Genes: CryarDRAFT_3746 (A0A010YQS2), CryarDRAFT_1210 (A0A010ZN82)

Pathway: methylamine degradation (one-carbon metabolism) in Cryptosporangium arvum DSM 44712.
